EMBL GEMs Pseudoduganella violaceinigra DSM 15887, a genome-scale metabolic model of Pseudoduganella violaceinigra DSM 15887: subsystems with one or two reactions
The model file names no subsystems; reactions are grouped by the subsystem or pathway that their identifiers have in BiGG, VMH, KEGG or MetaCyc, so a group may be only a fragment of its pathway.

1. 3-oxoadipyl-CoA thiolase, EC 2.3.1.174
   CoA + 3-Oxoadipyl-CoA -> Acetyl-CoA + Succinyl-CoA  (cytosol)
   Genes: WP_028101916.1 or WP_028103292.1
Subsystem: Benzoate degradation

1. 4-Aminobutyraldehyde:NAD+ oxidoreductase, EC 1.2.1.3
   4-Aminobutanal + H2O + NADP+ -> 4-Aminobutanoate + 2 H+ + NADPH  (cytosol)
   Genes: WP_028104382.1
Subsystem: Urea cycle and metabolism of amino groups

1. Acetolactate decarboxylase, EC 4.1.1.5
   (S)-2-Acetolactate + H+ -> CO2 + R Acetoin  (cytosol)
Subsystem: Carbohydrate Metabolism

1. Adenosine kinase
   Adenosine + GTP -> AMP + GDP + H+  (cytosol)
   Genes: WP_028104555.1
2. Adenosine kinase
   Adenosine + DGTP -> AMP + DGDP + H+  (cytosol)
   Genes: WP_028104555.1
Subsystem: Purine synthesis

1. 4 amino 5 hydroxymethyl 2 methylpyrimidine synthetase
   5-amino-1-(5-phospho-D-ribosyl)imidazole + 2 H+ -> 4-Amino-5-hydroxymethyl-2-methylpyrimidine + Glycolaldehyde + Phosphate  (cytosol)
Subsystem: Thiamine metabolism

1. Phosphoribosylaminoimidazole carboxylase  ATP dependent
   5-amino-1-(5-phospho-D-ribosyl)imidazole + ATP + CO2 + H2O -> 5-amino-1-(5-phospho-D-ribosyl)imidazole-4-carboxylate + ADP + 2 H+ + Phosphate  (cytosol)
   Genes: WP_028102046.1 and WP_028102047.1
Subsystem: Purine metabolism (De novo)

1. Phosphoribosylaminoimidazole carboxylase, EC 4.1.1.21
   5-amino-1-(5-phospho-D-ribosyl)imidazole + CO2 <-> 5-amino-1-(5-phospho-D-ribosyl)imidazole-4-carboxylate + H+  (cytosol)
   Genes: WP_028102046.1 and WP_028102047.1
Subsystem: IMP Biosynthesis

1. Pyruvate dehydrogenase (dihydrolipoamide dehydrogenase) reversible, EC 1.8.1.4
   NAD+ + Dihydrolipoamide -> H+ + NADH + Lipoamide  (cytosol)
   Genes: WP_028103555.1 or WP_028104459.1
2. Oxoglutarate dehydrogenase (lipoamide), EC 1.2.4.2
   2-Oxoglutarate + H+ + Lipoamide <-> CO2 + S Succinyldihydrolipoamide  (cytosol)
   Genes: WP_028104462.1
Subsystem: TCA cycle

1. Alcohol dehydrogenase  glycerol  NADP, EC 1.1.1.72
   D-Glyceraldehyde + H+ + NADPH -> Glycerol + NADP+  (cytosol)
   Genes: WP_028102211.1
2. D-Glyceraldehyde dehydrogenase, EC 1.2.1.3
   D-Glyceraldehyde + H2O + NAD+ -> (R)-Glycerate + 2 H+ + NADH  (cytosol)
   Genes: WP_028100821.1 or WP_028104382.1
Subsystem: Glycerolipid metabolism

1. Amylose hydrolysis by alpha-1,4-amylase
   199 H2O + Amylose (n=300 repeat units, alpha-1,4-glc) -> 100 D-Glucose + 100 Maltose  (extracellular space)
   Genes: WP_028101721.1
Subsystem: Starch metabolism

1. Betaine-aldehyde dehydrogenase, EC 1.2.1.8
   Betaine aldehyde + H2O + NADP+ -> Glycine betaine + 2 H+ + NADPH  (cytosol)
2. CHOLINE-SULFATASE-RXN, EC 3.1.6.6
   H2O + Choline sulfate -> Choline + H+ + Sulfate  (cytosol)
Subsystem: Alternate Carbon and Nitrogen source, Amines and Polyamines Metabolism

1. Cellobiose phosphorylase, EC 2.4.1.20
   Phosphate + Cellobiose <-> D-Glucose 1-phosphate + D-Glucose  (cytosol)
   Genes: WP_083941121.1
Subsystem: Cellulose Metabolism

1. Choline sulfate ABC transporter
   ATP [cytosol] + H2O [cytosol] + Choline sulfate [periplasm] -> ADP [cytosol] + H+ [cytosol] + Phosphate [cytosol] + Choline sulfate [cytosol]
Subsystem: Transport, ABC system

1. Cyanophycinase
   2 H2O + Cyanophycin (multi-Larginyl-poli [L--aspartic acid]) polimer (n+2) -> L-Arginine + L-Aspartate + Cyanophycin (multi-Larginyl-poli [L--aspartic acid]) polimer (n)  (cytosol)
   Genes: WP_083941277.1
2. Cyanophycin sinthetase
   L-Arginine + L-Aspartate + 2 ATP + Cyanophycin (multi-Larginyl-poli [L--aspartic acid]) polimer (n) -> 2 ADP + 2 H+ + 2 Phosphate + Cyanophycin (multi-Larginyl-poli [L--aspartic acid]) polimer (n+2)  (cytosol)
   Genes: WP_028102751.1
Subsystem: cyanophycin metabolism

1. Dihydroneopterin aldolase
   Dihydroneopterin -> Glycolaldehyde + 2 Amino 4 hydroxy 6 hydroxymethyl 7 8 dihydropteridine  (cytosol)
   Genes: WP_035373762.1
2. Dihydropteroate synthase
   4-Aminobenzoate + 2 Amino 4 hydroxy 6 hydroxymethyl 7 8 dihydropteridine -> Dihydropteroate + H2O  (cytosol)
   Genes: WP_083941238.1
Subsystem: Folate biosynthesis

1. 1,2-Dihydroxy-1,2-dihydrophenylacetyl-CoA Hydratase/Isomerase/Ketothiolase complex
   CoA + 2 H2O + 1,2-Dihydroxy-1,2-dihydrophenylacetyl-CoA -> (3S)-3-Hydroxyadipyl-CoA + Acetyl-CoA + H+ + H2  (cytosol)
   Genes: WP_028101914.1 and WP_028101916.1 and WP_028101920.1
Subsystem: Phenylacetyl-CoA pathway

1. GTP cyclohydrolase II
   GTP + 3 H2O -> Formate + 2 H+ + Diphosphate + 2 5 Diamino 6 hydroxy 4 5 phosphoribosylamino pyrimidine  (cytosol)
   Genes: WP_028104055.1 or WP_028104255.1
2. Diaminohydroxyphosphoribosylaminopyrimidine deaminase
   H+ + H2O + 2 5 Diamino 6 hydroxy 4 5 phosphoribosylamino pyrimidine -> 5-Amino-6-(5'-phosphoribosylamino)uracil + Ammonium  (cytosol)
   Genes: WP_028104058.1
Subsystem: Riboflavin metabolism

1. Fatty acid biosynthesis (n-C18:1)
   2 H+ + Malonyl-[acyl-carrier protein] + NADPH + Palmitoyl-ACP (n-C16:0ACP) -> Acyl carrier protein + CO2 + H2O + NADP+ + Cis-octadec-11-enoyl-[acyl-carrier protein] (n-C18:1)  (cytosol)
Subsystem: Fatty acid synthesis

1. D Fructose 1 phosphate D glyceraldehyde 3 phosphate lyase, EC 4.1.2.13
   D-Fructose 1-phosphate <-> Dihydroxyacetone phosphate + D-Glyceraldehyde  (cytosol)
   Genes: WP_028102049.1
2. Mannose 1 phosphate guanylyltransferase, EC 2.7.7.13
   GTP + H+ + D-Mannose 1-phosphate -> GDP-D-mannose + Diphosphate  (cytosol)
   Genes: WP_028100367.1 or WP_028101454.1
Subsystem: Fructose and mannose metabolism

1. Quinon:iron(III) oxidoreductase
   2 Fe3+ [extracellular space] + Ubiquinol [cytosol] -> 2 Fe2+ [extracellular space] + 2 H+ [extracellular space] + Ubiquinone [cytosol]
2. NADH dehydrogenase
   3 H+ [cytosol] + NADH [cytosol] + Ubiquinone [cytosol] -> NAD+ [cytosol] + 2 H+ [extracellular space] + Ubiquinol [cytosol]
   Genes: WP_028104274.1
Subsystem: Energy Metabolism

1. Ferredoxin---NADP+ reductase, EC 1.18.1.2
   H+ + NADP+ + 2 Reduced ferredoxin <-> NADPH + 2 Oxidized ferredoxin  (cytosol)
Subsystem: Photosynthesis

1. Glycerol-3-phosphate dehydrogenase (FAD), EC 1.1.99.5
   FAD + Glycerol 3-phosphate -> Dihydroxyacetone phosphate + FADH2  (cytosol)
   Genes: WP_028104194.1 or WP_035374053.1
2. 3-oxoacid CoA-transferase (Succinyl-CoA: acetoacetate), EC 2.8.3.5
   Acetoacetate + Succinyl-CoA -> Acetoacetyl-CoA + Succinate  (cytosol)
   Genes: WP_028101193.1 or WP_028101194.1 or (WP_028101193.1 and WP_028101194.1)
Subsystem: Central Metabolism

1. Galactose 1 phosphate uridylyltransferase, EC 2.7.7.64
   Alpha-D-Galactose 1-phosphate + H+ + UTP <-> Diphosphate + UDPgalactose  (cytosol)
Subsystem: Galactose metabolism

1. GGLUCT2
   5 L Glutamyl L alanine -> L-Alanine + 5-Oxoproline  (cytosol)
Subsystem: Membrane Metabolism

1. Glycolate dehydrogenase (NAD), EC 1.1.1.79
   Glyoxylate + H+ + NADH -> Glycolate + NAD+  (cytosol)
   Genes: WP_028103477.1
2. Glycolate dehydrogenase (NADP), EC 1.1.1.79
   Glyoxylate + H+ + NADPH -> Glycolate + NADP+  (cytosol)
   Genes: WP_028103477.1
Subsystem: Glyoxylate Metabolism

1. Glycogen hydrolysis by samylases
   1124 H2O + Glycogen (n=1500 repeat units) (glc alpha 1,4/6 glc) -> 750 D-Glucose + 375 Maltose  (extracellular space)
   Genes: WP_028101721.1
Subsystem: Glycogen Metabolism

1. Glyoxalase I; Ni-dependent, EC 4.4.1.5
   (R)-S-Lactoylglutathione <-> Reduced glutathione + Methylglyoxal  (cytosol)
   Genes: WP_028102128.1
Subsystem: Calvin cycle/Pentose phosphate pathway

1. Glutathione peridoxase, EC 1.11.1.9
   2 Reduced glutathione + Hydrogen peroxide -> Oxidized glutathione + 2 H2O  (cytosol)
   Genes: WP_028102173.1 or WP_028103358.1
2. 5-Oxoproline amidohydrolase (ATP-hydrolysing) (ir), EC 3.5.2.9
   ATP + 2 H2O + 5-Oxoproline -> ADP + L-Glutamate + H+ + Phosphate  (cytosol)
   Genes: WP_028102787.1
Subsystem: Glutathione metabolism

1. Hydroxymethylglutaryl-CoA lyase, EC 4.1.3.4
   Hydroxymethylglutaryl CoA -> Acetoacetate + Acetyl-CoA  (cytosol)
   Genes: WP_028103476.1
Subsystem: Terpenoid backbone biosynthesis

1. Lactate dehydrogenase
   Menaquinol 8 + 2 Pyruvate + Dihydrolipoyl carrier protein LarG <-> 2 D-Lactate + Menaquinone 8 + Lipoyl carrier protein LarG  (cytosol)
Subsystem: Anaplerotic Pathway

1. Alpha glucosidase, EC 3.2.1.20
   H2O + Maltose -> 2 D-Glucose  (cytosol)
   Genes: WP_035373643.1
Subsystem: Starch and sucrose metabolism

1. 5-Methylcytosine aminohydrolase, EC 3.5.4.1
   H+ + H2O + 5-Methylcytosine <-> Ammonium + Thymine  (cytosol)
   Genes: WP_035375419.1
Subsystem: Nucleotide Metabolism

1. 2C-methyl-D-erythritol 2,4 cyclodiphosphate dehydratase
   2-C-methyl-D-erythritol 2,4-cyclodiphosphate + H+ -> 1-hydroxy-2-methyl-2-(E)-butenyl 4-diphosphate + H2O  (cytosol)
   Genes: WP_028104435.1
Subsystem: Polyprenyl Metabolism

1. Myo Inositol 1 phosphate synthase, EC 5.5.1.4
   D-Glucose 6-phosphate -> 1D-myo-Inositol 1-phosphate  (cytosol)
   Genes: WP_028100888.1
Subsystem: Inositol phosphate metabolism

1. Methylmalonate-semialdehyde dehydrogenase (propanol), EC 1.2.1.87
   CoA + NAD+ + Propanal <-> H+ + NADH + Propanoyl-CoA  (cytosol)
Subsystem: 1 2 Propanediol Catabolism

1. Methylmalonate-semialdehyde dehydrogenase (malonic semialdehyde), EC 1.2.1.27
   CoA + Malonate semialdehyde + NAD+ -> Acetyl-CoA + CO2 + NADH  (cytosol)
   Genes: WP_028100799.1
Subsystem: Inositol Metabolism

1. (S)-Methylmalonate semialdehyde:NAD+ oxidoreductase (CoA-propanoylating), EC 1.2.1.27
   CoA + NAD+ + (S)-Methylmalonate semialdehyde -> CO2 + NADH + Propanoyl-CoA  (cytosol)
   Genes: WP_028100799.1
Subsystem: Propanoate metabolism

1. Ammomnium proton dissociation
   H+ + Ammonia <-> Ammonium  (cytosol)
   Genes: none (spontaneous)
Subsystem: Other

1. Nucleoside-triphosphatase (ATP), EC 3.6.4.9
   ATP + H2O -> ADP + H+ + Phosphate  (cytosol)
   Genes: WP_028102118.1 or WP_028102736.1 or WP_028102928.1 or WP_035374829.1
2. ATP maintenance requirement, EC 3.6.1.15, 3.6.1.3, 3.6.1.5
   ATP + H2O -> ADP + H+ + Phosphate  (cytosol)
   Genes: none (spontaneous)
Subsystem: Biomass and maintenance functions

1. Nitrate reductase
   2 H+ [cytosol] + Nitrate [cytosol] + Menaquinol 7 [cytosol] -> H2O [cytosol] + Nitrite [cytosol] + 2 H+ [extracellular space] + Menaquinone 7 [cytosol]
Subsystem: Membrane bioenergetics

1. Oxalate decarboxylase, EC 4.1.1.2
   H+ + Oxalate -> CO2 + Formate  (cytosol)
   Genes: WP_028102987.1
Subsystem: Photorespiration/Glyoxylate Degredation

1. Pyruvate dehydrogenase (lipoamide), EC 1.2.4.1
   H+ + Pyruvate + Lipoamide -> CO2 + S-Acetyldihydrolipoamide  (cytosol)
   Genes: WP_028101780.1
2. Pyruvate dehydrogenase (dihydrolipoamide) reversible, EC 2.3.1.12
   CoA + S-Acetyldihydrolipoamide <-> Acetyl-CoA + Dihydrolipoamide  (cytosol)
   Genes: WP_028101781.1
Subsystem: Gluconeogenesis

1. Phenylacetyl-CoA oxygenase/reductase
   H2 + O2 + Phenylacetyl-CoA -> 1,2-Dihydroxy-1,2-dihydrophenylacetyl-CoA  (cytosol)
   Genes: WP_028101921.1 and WP_028101922.1 and WP_028101923.1 and WP_028101924.1 and WP_028101925.1
Subsystem: Phenylalanine metabolism

1. Polyphosphate kinase
   ATP + Diphosphate -> ADP + Inorganic triphosphate  (cytosol)
   Genes: WP_028102954.1 or WP_028103804.1
2. Polyphosphate kinase
   ATP + Phosphate -> ADP + Diphosphate  (cytosol)
   Genes: WP_028102954.1
Subsystem: Respiration

1. Pyridoxine oxidase, EC 1.4.3.5
   O2 + Pyridoxine -> Hydrogen peroxide + Pyridoxal  (cytosol)
   Genes: WP_028102021.1 or WP_028102786.1
Subsystem: Vitamin B6 metabolism

1. Pyridoxal oxidase, EC 1.4.3.5
   2 Hydrogen peroxide + Pyridoxamine -> 2 H2O + Ammonium + 0.5 O2 + Pyridoxal  (cytosol)
   Genes: WP_028102021.1
Subsystem: Pyridoxine Metabolism

1. SHCHF2
   Fe2+ + Sirohydrochlorin 2 -> 2 H+ + Siroheme  (cytosol)
   Genes: WP_028100318.1
Subsystem: Cofactor Metabolism

1. Succinyl-coA reductase (NADPH), EC 1.2.1.76
   H+ + NADPH + Succinyl-CoA <-> CoA + NADP+ + Succinic semialdehyde  (cytosol)
   Genes: WP_028102103.1
Subsystem: Oxidoreduction of electron transfer metabolites

1. Succinate transport via ABC system
   ATP [cytosol] + H2O [cytosol] + Succinate [extracellular space] -> ADP [cytosol] + H+ [cytosol] + Phosphate [cytosol] + Succinate [cytosol]
   Genes: WP_028104644.1
Subsystem: SUCC transport

1. Sucrose transport in via ABC transport
   ATP [cytosol] + H2O [cytosol] + Sucrose [extracellular space] -> ADP [cytosol] + H+ [cytosol] + Phosphate [cytosol] + Sucrose [cytosol]
Subsystem: SUC transport

1. DTDP-4-dehydrorhamnose reductase, EC 1.1.1.133
   DTDP-L-rhamnose + NADP+ <-> DTDP-4-dehydro-6-deoxy-L-mannose + H+ + NADPH  (cytosol)
Subsystem: Lipopolysaccharide biosynthesis

1. Hydrogen peroxide reductase (thioredoxin), EC 1.11.1.16
   Hydrogen peroxide + Reduced thioredoxin -> 2 H2O + Oxidized thioredoxin  (cytosol)
   Genes: (WP_028101994.1 and WP_035375367.1) or (WP_028103566.1 and WP_028103816.1) or (WP_028103566.1 and WP_028104625.1) or (WP_035373109.1 and WP_035375367.1)
Subsystem: Cofactor and Prosthetic Group Metabolism

1. Tryptophan transaminase, EC 2.6.1.27
   2-Oxoglutarate + L-Tryptophan <-> L-Glutamate + Indolepyruvate  (cytosol)
   Genes: WP_028100688.1 or WP_028100802.1 or WP_028104186.1
Subsystem: Tryptophan metabolism

1. UDP-N-acetyl-D-glucosamine 2-epimerase (Hydrolysis), EC 5.1.3.7
   H2O + UDP-N-acetyl-D-glucosamine -> N-Acetyl-D-mannosamine + H+ + UDP  (cytosol)
   Genes: WP_028104724.1
Subsystem: Aminosugar metabolism

1. Uricase, EC 1.7.3.3
   2 H2O + O2 + Urate -> Allantoin + CO2 + Hydrogen peroxide  (cytosol)
   Genes: WP_028100850.1
Subsystem: Nucleotides and nucleic acids

1. Toluene monooxygenase  pWW0, EC 1.14.13, 1.14.13.
   H+ + NADH + O2 + Toluene -> H2O + NAD+ + Benzyl alcohol  (cytosol)
   Genes: WP_028102372.1 and WP_028102373.1
Subsystem: Aromatic Compounds Degradation, Toluene Pathway